Carbohydrate-active enzymes of one genome, by CAZy family (locus or protein name [GenBank protein]).
Glycoside Hydrolases (GH) in 55 proteins; GlycosylTransferases (GT) in 67 proteins; Carbohydrate Esterases (CE) in 2 proteins; Auxiliary Activitys (AA) in 7 proteins; Carbohydrate-Binding Modules (CBM) in 14 proteins

GH5
  PACBIOSEQ_LOCUS4154 [CAD6637619.1]
  PACBIOSEQ_LOCUS1191 [CAD6611576.1]
  PACBIOSEQ_LOCUS5617 [CAD6647399.1]
  PACBIOSEQ_LOCUS272 [CAD6598668.1]
  PACBIOSEQ_LOCUS1667 [CAD6621048.1]
GH13
  PACBIOSEQ_LOCUS2757 [CAD6626807.1]
  PACBIOSEQ_LOCUS2769 [CAD6626819.1]
  PACBIOSEQ_LOCUS3096 [CAD6632067.1]
  PACBIOSEQ_LOCUS2761 [CAD6626811.1]
  PACBIOSEQ_LOCUS3092 [CAD6632051.1]
  PACBIOSEQ_LOCUS2038 [CAD6623379.1]
  PACBIOSEQ_LOCUS1490 [CAD6620697.1]
GH13+GH133
  PACBIOSEQ_LOCUS6303 [CAD6650364.1]
GH16
  PACBIOSEQ_LOCUS2661 [CAD6626675.1]
  PACBIOSEQ_LOCUS6276 [CAD6650316.1]
  PACBIOSEQ_LOCUS2605 [CAD6626554.1]
GH17
  PACBIOSEQ_LOCUS2752 [CAD6626802.1]
  PACBIOSEQ_LOCUS2428 [CAD6625902.1]
  PACBIOSEQ_LOCUS4835 [CAD6642335.1]
  PACBIOSEQ_LOCUS2749 [CAD6626799.1]
GH18
  PACBIOSEQ_LOCUS1305 [CAD6612639.1]
GH28
  PACBIOSEQ_LOCUS3452 [CAD6633161.1]
GH31
  PACBIOSEQ_LOCUS441 [CAD6600461.1]
GH32
  PACBIOSEQ_LOCUS1496 [CAD6620722.1]
GH37
  PACBIOSEQ_LOCUS214 [CAD6598100.1]
  PACBIOSEQ_LOCUS930 [CAD6608840.1]
GH38
  PACBIOSEQ_LOCUS2288 [CAD6625373.1]
GH47
  PACBIOSEQ_LOCUS3430 [CAD6633091.1]
  PACBIOSEQ_LOCUS3062 [CAD6630485.1]
  PACBIOSEQ_LOCUS3916 [CAD6637023.1]
GH63
  PACBIOSEQ_LOCUS2429 [CAD6625906.1]
GH65
  PACBIOSEQ_LOCUS6136 [CAD6650094.1]
GH72
  PACBIOSEQ_LOCUS5383 [CAD6646943.1]
  PACBIOSEQ_LOCUS4736 [CAD6641901.1]
  PACBIOSEQ_LOCUS5282 [CAD6646409.1]
GH72+CBM43
  PACBIOSEQ_LOCUS4837 [CAD6642343.1]
  PACBIOSEQ_LOCUS4203 [CAD6637693.1]
GH76
  PACBIOSEQ_LOCUS3651 [CAD6634889.1]
  PACBIOSEQ_LOCUS4761 [CAD6642021.1]
GH81
  PACBIOSEQ_LOCUS4005 [CAD6637264.1]
  PACBIOSEQ_LOCUS5249 [CAD6644872.1]
GH132
  PACBIOSEQ_LOCUS3187 [CAD6632448.1]
  PACBIOSEQ_LOCUS4770 [CAD6642051.1]
  PACBIOSEQ_LOCUS1536 [CAD6620856.1]
  PACBIOSEQ_LOCUS3748 (fragment) [CAD6635161.1]
  PACBIOSEQ_LOCUS5106 [CAD6644303.1]
GHnc
  PACBIOSEQ_LOCUS535 [CAD6604264.1]
  PACBIOSEQ_LOCUS298 [CAD6598913.1]
  PACBIOSEQ_LOCUS4717 [CAD6641802.1]
  PACBIOSEQ_LOCUS988 [CAD6609401.1]
  PACBIOSEQ_LOCUS1448 [CAD6614076.1]
GT1
  PACBIOSEQ_LOCUS4046 [CAD6637368.1]
  PACBIOSEQ_LOCUS2405 [CAD6625838.1]
  PACBIOSEQ_LOCUS291 [CAD6598838.1]
GT2
  PACBIOSEQ_LOCUS238 [CAD6598352.1]
  PACBIOSEQ_LOCUS4993 [CAD6644021.1]
  PACBIOSEQ_LOCUS5883 [CAD6649172.1]
  PACBIOSEQ_LOCUS6302 [CAD6650362.1]
GT3
  PACBIOSEQ_LOCUS4115 [CAD6637543.1]
  PACBIOSEQ_LOCUS2121 [CAD6623742.1]
GT4
  PACBIOSEQ_LOCUS5933 [CAD6649417.1]
  PACBIOSEQ_LOCUS5123 [CAD6644366.1]
  PACBIOSEQ_LOCUS2381 [CAD6625770.1]
GT8
  PACBIOSEQ_LOCUS5745 [CAD6647516.1]
  PACBIOSEQ_LOCUS3763 [CAD6635222.1]
  PACBIOSEQ_LOCUS3167 [CAD6632369.1]
GT15
  PACBIOSEQ_LOCUS412 [CAD6600141.1]
  PACBIOSEQ_LOCUS3165 [CAD6632361.1]
  PACBIOSEQ_LOCUS1410 [CAD6613707.1]
  PACBIOSEQ_LOCUS1575 [CAD6620924.1]
  PACBIOSEQ_LOCUS3766 [CAD6635234.1]
  PACBIOSEQ_LOCUS420 [CAD6600232.1]
  PACBIOSEQ_LOCUS5155 [CAD6644453.1]
  PACBIOSEQ_LOCUS5524 [CAD6647316.1]
  PACBIOSEQ_LOCUS6058 (fragment) [CAD6649883.1]
GT20
  PACBIOSEQ_LOCUS344 [CAD6599391.1]
  PACBIOSEQ_LOCUS4395 [CAD6640840.1]
  PACBIOSEQ_LOCUS1008 [CAD6609613.1]
  PACBIOSEQ_LOCUS4788 [CAD6642123.1]
GT22
  PACBIOSEQ_LOCUS4969 [CAD6643995.1]
  PACBIOSEQ_LOCUS5573 [CAD6647360.1]
  PACBIOSEQ_LOCUS5208 [CAD6644681.1]
  PACBIOSEQ_LOCUS2300 [CAD6625432.1]
GT24
  PACBIOSEQ_LOCUS5758 [CAD6647529.1]
GT32
  PACBIOSEQ_LOCUS3375 [CAD6632887.1]
  PACBIOSEQ_LOCUS3374 (fragment) [CAD6632884.1]
  PACBIOSEQ_LOCUS6054 [CAD6649868.1]
  PACBIOSEQ_LOCUS376 [CAD6599747.1]
  PACBIOSEQ_LOCUS2417 [CAD6625865.1]
GT33
  PACBIOSEQ_LOCUS330 [CAD6599242.1]
GT34
  PACBIOSEQ_LOCUS3125 [CAD6632192.1]
  PACBIOSEQ_LOCUS1174 [CAD6611386.1]
GT35
  PACBIOSEQ_LOCUS6278 [CAD6650318.1]
GT39
  PACBIOSEQ_LOCUS1239 [CAD6612009.1]
  PACBIOSEQ_LOCUS50 [CAD6594959.1]
  PACBIOSEQ_LOCUS2671 [CAD6626693.1]
  PACBIOSEQ_LOCUS5746 [CAD6647517.1]
  PACBIOSEQ_LOCUS836 [CAD6607926.1]
  PACBIOSEQ_LOCUS3442 [CAD6633130.1]
  PACBIOSEQ_LOCUS835 [CAD6607915.1]
GT48
  PACBIOSEQ_LOCUS4836 [CAD6642340.1]
  PACBIOSEQ_LOCUS2486 [CAD6626113.1]
  PACBIOSEQ_LOCUS4201 [CAD6637689.1]
GT57
  PACBIOSEQ_LOCUS5421 [CAD6647081.1]
  PACBIOSEQ_LOCUS5490 [CAD6647260.1]
GT58
  PACBIOSEQ_LOCUS133 [CAD6597279.1]
GT59
  PACBIOSEQ_LOCUS2701 [CAD6626747.1]
GT62
  PACBIOSEQ_LOCUS1759 [CAD6622073.1]
  PACBIOSEQ_LOCUS6060 [CAD6649888.1]
  PACBIOSEQ_LOCUS4379 [CAD6640794.1]
GT66
  PACBIOSEQ_LOCUS2433 [CAD6625922.1]
GT71
  PACBIOSEQ_LOCUS5242 [CAD6644829.1]
  PACBIOSEQ_LOCUS3122 [CAD6632180.1]
  PACBIOSEQ_LOCUS1802 [CAD6622210.1]
  PACBIOSEQ_LOCUS230 [CAD6598265.1]
  PACBIOSEQ_LOCUS1646 [CAD6621029.1]
  PACBIOSEQ_LOCUS2184 [CAD6624900.1]
GT76
  PACBIOSEQ_LOCUS217 [CAD6598132.1]
CE4
  PACBIOSEQ_LOCUS4164 [CAD6637633.1]
  PACBIOSEQ_LOCUS4162 [CAD6637629.1]
AA1
  PACBIOSEQ_LOCUS2056 [CAD6623467.1]
  PACBIOSEQ_LOCUS1433 [CAD6613941.1]
  PACBIOSEQ_LOCUS4567 [CAD6641263.1]
AA2
  PACBIOSEQ_LOCUS3772 [CAD6635256.1]
AA6
  PACBIOSEQ_LOCUS959 [CAD6609144.1]
  PACBIOSEQ_LOCUS268 [CAD6598635.1]
  PACBIOSEQ_LOCUS582 [CAD6604600.1]
CBM18+GH16
  PACBIOSEQ_LOCUS1755 (fragment) [CAD6622057.1]
  PACBIOSEQ_LOCUS4068 [CAD6637434.1]
CBM21
  PACBIOSEQ_LOCUS4131 [CAD6637573.1]
  PACBIOSEQ_LOCUS1612 [CAD6620993.1]
  PACBIOSEQ_LOCUS1865 [CAD6622378.1]
  PACBIOSEQ_LOCUS5604 [CAD6647387.1]
CBM48
  PACBIOSEQ_LOCUS2996 [CAD6630151.1]
  PACBIOSEQ_LOCUS2230 [CAD6625135.1]
  PACBIOSEQ_LOCUS5009 [CAD6644053.1]
  PACBIOSEQ_LOCUS5922 [CAD6649368.1]
  PACBIOSEQ_LOCUS1834 [CAD6622292.1]
CBM48+GH13
  PACBIOSEQ_LOCUS1788 [CAD6622170.1]

Together, these records describe Saccharomyces cerevisiae XXYS1.4.